A KEGG organism pathway
Organism: Nostoc flagelliforme (Prokaryotes > Bacteria > Cyanobacteriota > Nostoc)
Derived from the reference map by orthology, which does not show that the pathway is active here.

[Reactions]
  Acetyl phosphate <=> Acetate. ATP + Acetate <=> ADP + Acetyl phosphate (R00315, EC 2.7.2.1). Catalysed by acetate kinase: COO91_03732.
  Taurine => 5-L-Glutamyl-taurine. (5-L-Glutamyl)-peptide + Taurine <=> Peptide + 5-L-Glutamyl-taurine (R01687, EC 2.3.2.2). Catalysed by gamma-glutamyltranspeptidase / glutathione hydrolase: COO91_00111.
  L-Alanine <=> Pyruvate. L-Alanine + NAD+ + H2O <=> Pyruvate + Ammonia + NADH + H+ (R00396, EC 1.4.1.1). Catalysed by alanine dehydrogenase: COO91_04369.

This pathway is Taurine and hypotaurine metabolism - Nostoc flagelliforme.
KEGG pathway nfl00430
Class: Metabolism > Metabolism of other amino acids
